Pathway: Spliceosome - Ceratitis capitata (Mediterranean fruit fly)
KEGG pathway ccat03040
Organism: Ceratitis capitata (Mediterranean fruit fly) (Eukaryotes > Animals > Insects > Diptera)
The steps and any description are KEGG's general ones. This genome's genes are matched to them by orthology.
Only part of this genome's gene assignments is listed here.
Class: Genetic Information Processing > Transcription

Genes
* 101449911: heat shock protein 70 [K03283]
* 101450095: heat shock protein 70-like [K03283]
* Hsc70-4 (101453177): heat shock 70 kDa protein cognate 4 [K03283]
* Hsc70-1 (101454136): heat shock 70 kDa protein cognate 1 [K03283]
* 101454293: heat shock protein 68 [K03283]
* 101454650: heat shock protein 68-like [K03283]
* Hsc70-2 (101459370): heat shock 70 kDa protein cognate 2 [K03283]
* Bx42 (101451662): SNW domain-containing protein 1 [K06063]
* cyp33 (101454547): peptidyl-prolyl cis-trans isomerase E [K09564; EC 5.2.1.8]
* 101459333: peptidyl-prolyl cis-trans isomerase H [K09567; EC 5.2.1.8]
* Prp19 (101460103): pre-mRNA-processing factor 19 [K10599; EC 2.3.2.27]
* SmB (101460386): small nuclear ribonucleoprotein-associated protein B [K11086]
* SmD1 (101448957): small nuclear ribonucleoprotein D1 [K11087]
* SmD3 (101450055): small nuclear ribonucleoprotein Sm D3 [K11088]
* U2A (101454611): U2 small nuclear ribonucleoprotein A' [K11092]
* snRNP-U1-70K (101457609): U1 small nuclear ribonucleoprotein 70kDa [K11093]
* snf (101460954): U2 small nuclear ribonucleoprotein B'' [K11094]
* snRNP-U1-C (101450293): U1 small nuclear ribonucleoprotein C [K11095]
* SmD2 (105664456): small nuclear ribonucleoprotein D2 [K11096]
* SmE (101448334): probable small nuclear ribonucleoprotein E [K11097]
* SmF (101456550): small nuclear ribonucleoprotein F [K11098]
* SNRPG (101454317): probable small nuclear ribonucleoprotein G [K11099]
* 101452543: U4/U6.U5 tri-snRNP-associated protein 1 [K11984]
* 101454738: U6 snRNA-associated Sm-like protein LSm2 [K12621]
* LSm3 (101461968): U6 snRNA-associated Sm-like protein LSm3 [K12622]
* 101457891: U6 snRNA-associated Sm-like protein LSm4 [K12623]
* 101458622: U6 snRNA-associated Sm-like protein LSm5 [K12624]
* 101457739: U6 snRNA-associated Sm-like protein LSm6 [K12625]
* LSm7 (101456511): U6 snRNA-associated Sm-like protein LSm7 [K12626]
* 101449095: U6 snRNA-associated Sm-like protein LSm8 [K12627]
* U4-U6-60K (101454985): U4/U6 small nuclear ribonucleoprotein PRP4 [K12662]
* Cypl (101463516): peptidyl-prolyl cis-trans isomerase-like 1 [K12733; EC 5.2.1.8]
* Hrb98DE (101451096): heterogeneous nuclear ribonucleoprotein A1 [K12741]
* 101459984: heterogeneous nuclear ribonucleoprotein 87F isoform X2 [K12741]
* Prp5 (101456030): probable ATP-dependent RNA helicase DDX46 isoform X1 [K12811; EC 5.6.2.7]
* Hel25E (101450590): ATP-dependent RNA helicase WM6 [K12812; EC 5.6.2.7]
* 101462150: ATP-dependent RNA helicase WM6 [K12812; EC 5.6.2.7]
* l(2)37Cb (101459387): putative pre-mRNA-splicing factor ATP-dependent RNA helicase DHX16 [K12813; EC 5.6.2.6]
* l(1)G0007 (101448686): pre-mRNA-splicing factor ATP-dependent RNA helicase PRP16 [K12815; EC 5.6.2.6]
* 101462208: pre-mRNA-processing factor 17 [K12816]
* Prp18 (101448699): pre-mRNA-splicing factor 18 [K12817]
* pea (101462747): ATP-dependent RNA helicase DHX8 [K12818; EC 5.6.2.6]
* Slu7 (101461133): pre-mRNA-processing factor SLU7 [K12819]
* Dhx15 (101453677): putative pre-mRNA-splicing factor ATP-dependent RNA helicase PRP1 isoform X1 [K12820; EC 5.6.2.6]
* Prp40 (101455824): pre-mRNA-processing factor 40 [K12821]
* 101455951: RNA-binding protein 25 [K12822]
* 101449794: ATP-dependent RNA helicase p62-like [K12823; EC 5.6.2.7]
* mahe (101453526): DEAD-box ATP-dependent RNA helicase 20 [K12823; EC 5.6.2.7]
* 101454044: ATP-dependent RNA helicase p62-like [K12823; EC 5.6.2.7]
* 101457488: ATP-dependent RNA helicase DBP2 [K12823; EC 5.6.2.7]
* Rm62 (101462626): ATP-dependent RNA helicase p62 isoform X2 [K12823; EC 5.6.2.7]
* 101455199: transcription elongation regulator 1 [K12824]
* Sf3a1 (101461744): splicing factor 3A subunit 1 [K12825]
* Sf3a2 (101454319): splicing factor 3A subunit 2 [K12826]
* noi (101459806): splicing factor 3A subunit 3 [K12827]
* Sf3b1 (101458592): splicing factor 3B subunit 1 [K12828]
* 101457988: splicing factor 3B subunit 2 [K12829]
* Sf3b3 (101450464): splicing factor 3B subunit 3 [K12830]
* Spx (101462012): splicing factor 3B subunit 4 [K12831]
* Sf3b5 (101450884): splicing factor 3B subunit 5 [K12832]
* Sf3b6 (101455342): pre-mRNA branch site protein p14 [K12833]
* Phf5a (101458413): PHD finger-like domain-containing protein 5A [K12834]
* 101459904: ATP-dependent RNA helicase DDX42 [K12835; EC 5.6.2.7]
* U2af38 (101461220): splicing factor U2AF 35 kDa subunit [K12836]
* hfp (101462060): poly(U)-binding-splicing factor PUF60 [K12838]
* Spf30 (101453061): survival of motor neuron-related-splicing factor 30 [K12839]
* Spf45 (101458225): splicing factor 45 [K12840]
* scaf6 (101452354): calcium homeostasis endoplasmic reticulum protein [K12841]
* 101451016: U2-associated protein SR140 [K12842]
* Prp3 (101451843): U4/U6 small nuclear ribonucleoprotein PRP3 [K12843]
* Prp31 (101461077): U4/U6 small nuclear ribonucleoprotein PRP31 [K12844]
* hoip (101456846): U4/U6 small nuclear ribonucleoprotein SNU13 [K12845]
* ytr (101455256): U4/U6.U5 tri-snRNP-associated protein 3 [K12846]
* Usp39 (101448624): U4/U6.U5 tri-snRNP-associated protein 2 [K12847]
* 101455261: U4/U6.U5 tri-snRNP component SNU23 [K12848]
* Prp38 (101448653): pre-mRNA-splicing factor 38A [K12849]
* 101452202: pre-mRNA-splicing factor 38B [K12850]
* 101461197: 116 kDa U5 small nuclear ribonucleoprotein component [K12852]
* l(3)72Ab (101457781): putative U5 small nuclear ribonucleoprotein 200 kDa helicase [K12854; EC 5.6.2.6]
* Prp6 (101463186): pre-mRNA-processing factor 6 [K12855]
* Prp8 (101454681): pre-mRNA-processing factor 8 [K12856]
* 101463124: Prp8 binding protein [K12857]
* 101462834: probable ATP-dependent RNA helicase DDX23 [K12858; EC 5.6.2.7]
* Dim1 (101448484): U5 snRNP protein, DIM1 family [K12859]
* Cdc5 (101451004): pre-mRNA-splicing factor CDC5/CEF1 [K12860]
* BCAS2 (101452725): pre-mRNA-splicing factor SPF27 [K12861]
* Tango4 (101462072): pleiotropic regulator 1 [K12862]
* c12.1 (101453077): protein CWC15 [K12863]
* 101452092: beta-catenin-like protein 1 [K12864]
* PQBP1 (101461416): polyglutamine-binding protein 1 [K12865]
* 101459676: WW domain-binding protein 11 [K12866]
* fand (101457958): pre-mRNA-splicing factor SYF1 isoform X1 [K12867]
* 101461652: pre-mRNA-splicing factor SYF2 [K12868]
* crn (101450168): protein crooked neck [K12869]
* 101457572: pre-mRNA-splicing factor ISY1 [K12870]
* 101456830: coiled-coil domain-containing protein 12 [K12871]
* 101455360: pre-mRNA-splicing factor RBM22/SLT11 [K12872]
* l(1)10Bb (101448606): bud site selection protein 31 [K12873]
* 101458904: intron-binding protein aquarius [K12874]
* Acn (101457608): apoptotic chromatin condensation inducer in the nucleus isoform X1 [K12875]
* tsu (101451544): RNA-binding protein 8A [K12876]
* mago (101452146): protein mago nashi [K12877]
* Hpr1 (101463363): THO complex subunit 1 [K12878]
* tho2 (101455534): THO complex subunit 2 [K12879]
* tex (101456644): THO complex subunit 3 [K12880]
* Ref1 (101454897): THO complex subunit 4 [K12881]
* Cbp80 (101454448): nuclear cap-binding protein subunit 1 [K12882]
* Cbp20 (101463327): nuclear cap-binding protein subunit 2 [K12883]
* HnRNP-K (101456513): heterogeneous nuclear ribonucleoprotein K [K12886]
* SF2 (101463559): probable splicing factor, arginine/serine-rich 3 [K12890]
* SC35 (101453496): serine/arginine-rich splicing factor 2/8 [K12891]
* 101448413: serine-arginine protein 55-like [K12893]
* x16 (101455441): serine/arginine-rich splicing factor 7 [K12896]
* Tra2 (101452698): transformer-2 protein [K12897]
* 101448725: eukaryotic initiation factor 4A-III [K13025; EC 5.6.2.7]
* SF1 (101450810): splicing factor 1 [K13095]
* caz (101461564): RNA-binding protein FUS [K13098]
* 101452814: G patch domain and KOW motifs-containing protein [K13101]
* 101454078: pre-mRNA-splicing factor CWC26 [K13106]
* 101460477: smad nuclear-interacting protein 1 [K13108]
* thoc5 (101448422): THO complex subunit 5 [K13174]
* thoc6 (101463112): THO complex subunit 6 [K13175]
* thoc7 (101457593): THO complex protein 7 [K13176]
* 111591847: U1 spliceosomal RNA [K14276]
* 111591567: U5 spliceosomal RNA [K14279]
* 111591612: U6 spliceosomal RNA [K14280]
* btz (101460633): protein CASC3 [K14323]
* Cwc25 (101458507): pre-mRNA-splicing factor CWC25 [K28450]
* 101453602: splicing factor YJU2 [K28527]
